EMBL GEMs Sunxiuqinia elliptica CGMCC 1 9156: Oxidative Phosphorylation
Organism: Sunxiuqinia elliptica CGMCC 1 9156
14 reactions and 18 genes.
The model file names no subsystems; reactions are grouped by the subsystem or pathway that their identifiers have in BiGG, VMH, KEGG or MetaCyc, so a group may be only a fragment of its pathway.

reaction | equation | compartment | EC | gene rule | PMID
Glycerol-3-phosphate dehydrogenase (ubiquinone-8) | Glycerol 3-phosphate + Ubiquinone-8 => Dihydroxyacetone phosphate + Ubiquinol-8 | cytosol | - | WP_093921229.1 | -
Glycerol-3-phosphate dehydrogenase (menaquinone-8) | Glycerol 3-phosphate + Menaquinone 8 => Dihydroxyacetone phosphate + Menaquinol 8 | cytosol | - | WP_093921229.1 | -
Glycerol-3-phosphate dehydrogenase (demethylmenaquinone-8) | 2-Demethylmenaquinone 8 + Glycerol 3-phosphate => 2-Demethylmenaquinol 8 + Dihydroxyacetone phosphate | cytosol | 1.1.99.5 | WP_093921229.1 | -
Glucose dehydrogenase (ubiquinone-8 as acceptor) (periplasm) | Ubiquinone-8 [cytosol] + D-Glucose [periplasm] + H2O [periplasm] => Ubiquinol-8 [cytosol] + D-Gluconate [periplasm] + H+ [periplasm] | several | - | WP_093920023.1 or WP_093920188.1 | -
L-Lactate dehydrogenase (ubiquinone) | L-Lactate + Ubiquinone-8 => Pyruvate + Ubiquinol-8 | cytosol | 1.1.2.3 | WP_093918096.1 and WP_093921050.1 and WP_093921129.1 | -
L-Lactate dehydrogenase (menaquinone) | L-Lactate + Menaquinone 8 => Menaquinol 8 + Pyruvate | cytosol | 1.1.2.3 | WP_093918096.1 and WP_093921050.1 and WP_093921129.1 | -
NADH dehydrogenase (menaquinone-8 & 0 protons) | H+ + Menaquinone 8 + NADH => Menaquinol 8 + NAD+ | cytosol | - | WP_093920139.1 | -
NADH dehydrogenase (ubiquinone-8 ) | H+ + NADH + Ubiquinone-8 => NAD+ + Ubiquinol-8 | cytosol | - | WP_093920139.1 | -
NADH dehydrogenase (demethylmenaquinone-8 & 0 protons) | 2-Demethylmenaquinone 8 + H+ + NADH => 2-Demethylmenaquinol 8 + NAD+ | cytosol | - | WP_093920139.1 | -
NADPH Quinone Reductase (Ubiquinone-8) | H+ + NADPH + Ubiquinone-8 => NADP+ + Ubiquinol-8 | cytosol | - | WP_093920439.1 | -
NAD transhydrogenase | NAD+ + NADPH => NADH + NADP+ | cytosol | 1.6.1.3 | (WP_093919097.1 and WP_093919423.1) or (WP_093919096.1 and WP_093919097.1 and WP_093919423.1) | -
NAD(P) transhydrogenase | NADH [cytosol] + NADP+ [cytosol] + 2 H+ [extracellular space] => 2 H+ [cytosol] + NAD+ [cytosol] + NADPH [cytosol] | several | 1.6.1.1 | WP_093919097.1 and WP_093919423.1 | -
NAD(P) transhydrogenase (periplasm) | NADH [cytosol] + NADP+ [cytosol] + 2 H+ [periplasm] => 2 H+ [cytosol] + NAD+ [cytosol] + NADPH [cytosol] | several | 1.6.1.1 | WP_093919097.1 and WP_093919423.1 | -
Thioredoxin reductase (NADPH) | H+ + NADPH + Oxidized thioredoxin => NADP+ + Reduced thioredoxin | cytosol | 1.8.1.9 | WP_093919025.1 or WP_093919213.1 or WP_093920336.1 or WP_093921193.1 or WP_093921611.1 or (WP_093918312.1 and WP_093921611.1) or (WP_093919213.1 and WP_093921611.1) or (WP_093920715.1 and WP_093921611.1) | -